Organism: Mogibacterium timidum. Proteins placed by automatic annotation (unreviewed entries).

Sub-pathway: UDP from UMP (UMPK route)
Step 1 of 1: UMP kinase (EC 2.7.4.22). Genes: pyrH (HW270_07135, A0A7Y9B164)
  UMP + ATP = UDP + ADP [RHEA:24400]

Pathway: CTP biosynthesis via de novo pathway (pyrimidine metabolism) in Mogibacterium timidum.
